Organism: Eubacterium barkeri. Proteins placed by automatic annotation (unreviewed entries).

Sub-pathway: protein N(6)-(lipoyl)lysine from lipoate
Step 1 of 2: lipoate--protein ligase (EC 6.3.1.20). Genes: SAMN04488579_10531 (A0A1H3DJ94)
  L-lysyl-[lipoyl-carrier protein] + (R)-lipoate + ATP = N(6)-[(R)-lipoyl]-L-lysyl-[lipoyl-carrier protein] + AMP + diphosphate + H(+) [RHEA:49288]

Pathway: protein lipoylation via exogenous pathway (protein modification) in Eubacterium barkeri.
